Adenosylcobalamin biosynthesis in Mycobacterium kyorinense

Class: Cofactor biosynthesis. Proteins placed by automatic annotation (unreviewed entries).

Sub-pathway: cob(II)yrinate a,c-diamide from precorrin-2 (aerobic route)
Step 9 of 10: hydrogenobyrinic acid a,c-diamide synthase (glutamine-hydrolyzing) (EC 6.3.5.9). Genes: cobB (AWC14_22730, A0A1X1YBX8)
  hydrogenobyrinate + 2 L-glutamine + 2 ATP + 2 H2O = hydrogenobyrinate a,c-diamide + 2 L-glutamate + 2 ADP + 2 phosphate + 2 H(+) [RHEA:12544]

Sub-pathway: adenosylcobalamin from cob(II)yrinate a,c-diamide
Step 2 of 7: corrinoid adenosyltransferase (EC 2.5.1.17). Genes: AWC14_07185 (A0A1X1XUP6)
  2 cob(II)yrinate a,c diamide + reduced [electron-transfer flavoprotein] + 2 ATP = 2 adenosylcob(III)yrinate a,c-diamide + 2 triphosphate + oxidized [electron-transfer flavoprotein] + 3 H(+) [RHEA:11528]
  2 cob(II)alamin + reduced [electron-transfer flavoprotein] + 2 ATP = 2 adenosylcob(III)alamin + 2 triphosphate + oxidized [electron-transfer flavoprotein] + 3 H(+) [RHEA:28671]
Step 5 of 7: adenosylcobinamide-phosphate guanylyltransferase (EC 2.7.7.62); adenosylcobinamide kinase (EC 2.7.1.156). Genes: AWC14_00115 (A0A1X1YMK6)
  adenosylcob(III)inamide phosphate + GTP + H(+) = adenosylcob(III)inamide-GDP + diphosphate [RHEA:22712]
  adenosylcob(III)inamide + ATP = adenosylcob(III)inamide phosphate + ADP + H(+) [RHEA:15769]
  adenosylcob(III)inamide + GTP = adenosylcob(III)inamide phosphate + GDP + H(+) [RHEA:15765]
Step 7 of 7: adenosylcobinamide-GDP ribazoletransferase (EC 2.7.8.26). Genes: cobS (AWC14_00105, A0A1X1YMK3)
  alpha-ribazole + adenosylcob(III)inamide-GDP = adenosylcob(III)alamin + GMP + H(+) [RHEA:16049]
  alpha-ribazole 5'-phosphate + adenosylcob(III)inamide-GDP = adenosylcob(III)alamin 5'-phosphate + GMP + H(+) [RHEA:23560]

Not placed at a step:
Other members. Genes: cobD (AWC14_11615, A0A1X1XLS5), AWC14_24065 (A0A1X1Y9I0), AWC14_24060 (A0A1X1Y9I3), AWC14_24090 (A0A1X1Y9K4), AWC14_24095 (A0A1X1Y9M6), AWC14_24100 (A0A1X1Y9N9)
